Organism: Erigeron canadensis
Source: MapMan bin assignment (PLAZA 5.0)

Genes assigned to this bin (1):
- ECA238G0143

MapMan bin: Cellular respiration > glycolysis > cytosolic glycolysis > enolase
Identifier: 2.1.1.7
Parent bin: Cellular respiration > glycolysis > cytosolic glycolysis
